# Cyanoamino acid metabolism - Stygiolobus caldivivus
KEGG pathway csty00460
Organism: Stygiolobus caldivivus (Prokaryotes > Archaea > Thermoproteota > Stygiolobus)
The steps and any description are KEGG's general ones. This genome's genes are matched to them by orthology.
Class: Metabolism > Metabolism of other amino acids

Reactions:
L-Asparagine => L-Aspartate. L-Asparagine + H2O <=> L-Aspartate + Ammonia (R00485, EC 3.5.1.1). Catalysed by L-asparaginase / beta-aspartyl-peptidase: KN1_21710.
3-Cyano-L-alanine => gamma-Glutamyl-beta-cyanoalanine. 3-Cyano-L-alanine + L-Glutamate <=> gamma-Glutamyl-beta-cyanoalanine + H2O (R03970, EC 2.3.2.2). Catalysed by gamma-glutamyltranspeptidase / glutathione hydrolase: KN1_06830.
3-Aminopropiononitrile => gamma-Glutamyl-beta-aminopropiononitrile. 3-Aminopropiononitrile + L-Glutamate <=> gamma-Glutamyl-beta-aminopropiononitrile + H2O (R03971, EC 2.3.2.2). Catalysed by gamma-glutamyltranspeptidase / glutathione hydrolase: KN1_06830.
Glycine <=> L-Serine. 5,10-Methylenetetrahydrofolate + Glycine + H2O <=> Tetrahydrofolate + L-Serine (R00945, EC 2.1.2.1). Catalysed by glycine hydroxymethyltransferase: KN1_25820.
